Tetrahydrofolate interconversion in Candidatus Sulfurimonas marisnigri

Class: One-carbon metabolism. Proteins placed by automatic annotation (unreviewed entries).

Member: glycine hydroxymethyltransferase (EC 2.1.2.1). Genes: glyA (HUE87_08145, A0A7S7LYN5)
  (6R)-5,10-methylene-5,6,7,8-tetrahydrofolate + glycine + H2O = (6S)-5,6,7,8-tetrahydrofolate + L-serine [RHEA:15481]
Member: methylenetetrahydrofolate reductase (NADH) (EC 1.5.1.54); methylenetetrahydrofolate reductase [NAD(P)H] (EC 1.5.1.20). Genes: HUE87_02625 (A0A7S7RQ75)
  (6S)-5-methyl-5,6,7,8-tetrahydrofolate + NAD(+) = (6R)-5,10-methylene-5,6,7,8-tetrahydrofolate + NADH + H(+) [RHEA:19821]
Member: methenyltetrahydrofolate cyclohydrolase (EC 3.5.4.9); methylenetetrahydrofolate dehydrogenase (NADP(+)) (EC 1.5.1.5). Genes: folD (HUE87_06235, A0A7S7M2M7)
  (6R)-5,10-methenyltetrahydrofolate + H2O = (6R)-10-formyltetrahydrofolate + H(+) [RHEA:23700]
  (6R)-5,10-methylene-5,6,7,8-tetrahydrofolate + NADP(+) = (6R)-5,10-methenyltetrahydrofolate + NADPH [RHEA:22812]
